Organism: Haloarcula amylolytica JCM 13557. Proteins placed by automatic annotation (unreviewed entries).

Sub-pathway: 5-amino-1-(5-phospho-D-ribosyl)imidazole from N(2)-formyl-N(1)-(5-phospho-D-ribosyl)glycinamide
Step 1 of 2: phosphoribosylformylglycinamidine synthase (EC 6.3.5.3). Genes: purL (C442_18939, M0K4D4), purS (C442_12646, M0KG20)
  N(2)-formyl-N(1)-(5-phospho-beta-D-ribosyl)glycinamide + L-glutamine + ATP + H2O = 2-formamido-N(1)-(5-O-phospho-beta-D-ribosyl)acetamidine + L-glutamate + ADP + phosphate + H(+) [RHEA:17129]
Step 2 of 2: phosphoribosylformylglycinamidine cyclo-ligase (EC 6.3.3.1). Genes: purM (C442_09276, M0KTZ9)
  2-formamido-N(1)-(5-O-phospho-beta-D-ribosyl)acetamidine + ATP = 5-amino-1-(5-phospho-beta-D-ribosyl)imidazole + ADP + phosphate + H(+) [RHEA:23032]

Sub-pathway: 5-amino-1-(5-phospho-D-ribosyl)imidazole-4-carboxylate from 5-amino-1-(5-phospho-D-ribosyl)imidazole (N5-CAIR route)
Step 1 of 2: 5-(carboxyamino)imidazole ribonucleotide synthase (EC 6.3.4.18). Genes: purK (C442_18684, M0K3K9)
  5-amino-1-(5-phospho-beta-D-ribosyl)imidazole + hydrogencarbonate + ATP = 5-carboxyamino-1-(5-phospho-D-ribosyl)imidazole + ADP + phosphate + 2 H(+) [RHEA:19317]
Step 2 of 2: 5-(carboxyamino)imidazole ribonucleotide mutase (EC 5.4.99.18). Genes: purE (C442_18624, M0K834)
  5-carboxyamino-1-(5-phospho-D-ribosyl)imidazole + H(+) = 5-amino-1-(5-phospho-D-ribosyl)imidazole-4-carboxylate [RHEA:13193]

Sub-pathway: IMP from 5-formamido-1-(5-phospho-D-ribosyl)imidazole-4-carboxamide
Step 1 of 1: IMP cyclohydrolase (EC 3.5.4.10). Genes: purO (C442_01387, M0L1S1)
  IMP + H2O = 5-formamido-1-(5-phospho-D-ribosyl)imidazole-4-carboxamide [RHEA:18445]

Sub-pathway: N(1)-(5-phospho-D-ribosyl)glycinamide from 5-phospho-alpha-D-ribose 1-diphosphate
Step 1 of 2: amidophosphoribosyltransferase (EC 2.4.2.14). Genes: purF (C442_07886, M0KP25)
  5-phospho-beta-D-ribosylamine + L-glutamate + diphosphate = 5-phospho-alpha-D-ribose 1-diphosphate + L-glutamine + H2O [RHEA:14905]
Step 2 of 2: phosphoribosylamine--glycine ligase (EC 6.3.4.13). Genes: purD (C442_06681, M0KSG9)
  5-phospho-beta-D-ribosylamine + glycine + ATP = N(1)-(5-phospho-beta-D-ribosyl)glycinamide + ADP + phosphate + H(+) [RHEA:17453]

Not placed at a step:
Other members. Genes: C442_12631 (M0KJ24), C442_10031 (M0KJ31), C442_10546 (M0KNV5)

Pathway: IMP biosynthesis via de novo pathway (purine metabolism) in Haloarcula amylolytica JCM 13557.
